Pathway: Ascorbate and aldarate metabolism - Corynebacterium faecale
KEGG pathway cfac00053
Organism: Corynebacterium faecale (Prokaryotes > Bacteria > Actinomycetota > Corynebacterium)
Genes are placed on KEGG's reference pathway by orthology. The organism may not use every step.
Class: Metabolism > Carbohydrate metabolism

[Reactions]
UDP-glucose => UDP-glucuronate. UDP-glucose + H2O + 2 NAD+ <=> UDP-glucuronate + 2 NADH + 2 H+ (R00286, EC 1.1.1.22). Catalysed by UDPglucose 6-dehydrogenase: tuaD (CFAEC_12370).
D-Glucuronolactone <=> D-Glucarate. D-Glucuronolactone + NAD+ + 2 H2O <=> D-Glucarate + NADH + H+ (R02957, EC 1.2.1.3). Catalysed by aldehyde dehydrogenase (NAD+): yfmT (CFAEC_00245), geoB (CFAEC_02300).
2,5-Dioxopentanoate <=> 2-Oxoglutarate. 2,5-Dioxopentanoate + NADP+ + H2O <=> 2-Oxoglutarate + NADPH + H+ (R00264, EC 1.2.1.3). Catalysed by aldehyde dehydrogenase (NAD+): yfmT, geoB.
